Pathway: IgSF CAM signaling - Arvicola amphibius (Eurasian water vole)
KEGG pathway aamp04517
Organism: Arvicola amphibius (Eurasian water vole) (Eukaryotes > Animals > Mammals > Rodents)
Derived from the reference map by orthology, which does not show that the pathway is active here.

[Interactions and regulation (reference wiring, genes placed by orthology)]
Nrcam binds Nrcam.
Nrcam activates the complex of Nrp2 + Plxna3 group (Plxna3, Plxna4, Plxna1, Plxna2), Ank2/Ank3, Ezr and Kcnq2/Kcnq3.
Ank2/Ank3 binds Sptbn1 group (Sptbn1, Sptbn5, Sptbn4, Sptan1, Sptbn2).
Ezr binds Actg1/Actb.
F11r binds F11r.
F11r activates Afdn, Rapgef6/Rapgef2, the complex of Pard3 + Pard6a/Pard6g/Pard6b + Prkci and Tjp1/Tjp2.
Rapgef6/Rapgef2 activates Rap1a/Rap1b.
Afdn activates Rap1a/Rap1b.
Nfasc binds Nrcam.
Cntn1/Cntn2 binds Nrcam.
Gldn binds Nrcam.
Ntn1 binds Dcc.
Dcc activates Ptk2, Nck1, Pak1 and Plcg1/Plcg2.
Ptk2 activates Fyn/Src.
Fyn/Src activates Rhoa/119807840 [RHOA].
Plcg1/Plcg2 activates D-myo-Inositol 1,4,5-trisphosphate.
Pak1 activates Cdc42/119806427 [CDC42] and Rac1/119814535 [RAC1].
Nck1 activates Cdc42/119806427 [CDC42] and Rac1/119814535 [RAC1].
Ntn1 binds the complex of Unc5c group (Unc5c, Unc5d, Unc5a, Unc5b) + Dcc.
The complex of Unc5c group + Dcc activates Ptpn11 group (Ptpn11, 119805816 [PTPN11], 119805822 [PTPN11], 119805823 [PTPN11], 119805839 [PTPN11], 119805847 [PTPN11], 119805907 [PTPN11], 119819932 [PTPN11]).
Src activates the complex of Unc5c group + Dcc by phosphorylation.
Ptk2 activates the complex of Unc5c group + Dcc by phosphorylation.
Itga5/Itgb3 binds F11r.
Itgal/Itgb2/119824975 [ITGB2] binds F11r.
Jam2/Jam3 binds Jam2.
Jam2 activates the complex of Pard3 + Pard6a/Pard6g/Pard6b + Prkci and Tjp1/Tjp2.
Itga4/Itgb1 binds Jam2.
Jam2/Jam3 binds Jam3.
Jam3 activates the complex of Pard3 + Pard6a/Pard6g/Pard6b + Prkci and Tjp1/Tjp2.
Cxadr binds Jam3.
Itgam/Itgb2/119824975 [ITGB2] binds Jam3.
L1cam binds L1cam.
L1cam activates Kdr, Fgfr1, the complex of Nrp1 + Plxna3 group, Ank2/Ank3, Ezr and Map2.
Map2 binds Tuba8 group (Tuba8, Tubal3, Tuba4a, Tuba1a, Tubb6, Tubb1, Tubb4b, Tubb, Tubb4a, 119805855 [TUBA], 119806400 [TUBA], 119806404 [TUBA], 119822305 [TUBA], 119822383 [TUBA], 119801749 [TUBB], 119816178 [TUBB]).
Cntn1/Cntn2 binds L1cam.
Gldn binds Nfasc.
Nfasc activates Ank2/Ank3, Ezr and Scn8a.
Slit1/Slit2 binds Robo1/Robo2.
Robo1/Robo2 activates Srgap1/Srgap3/Srgap2 and Abl1.
Robo1/Robo2 inhibits Akt1/Akt2/Akt3.
Abl1 inhibits Ctnnb1 by phosphorylation.
Ctnnb1 binds Cdh2.
Srgap1/Srgap3/Srgap2 inhibits Cdc42/119806427 [CDC42] and Rhoa/119807840 [RHOA].
Akt1/Akt2/Akt3 inhibits Gsk3b by phosphorylation.
Gsk3b inhibits Ctnnb1 by phosphorylation.
Robo3 activates Robo1/Robo2.
Itgax/Itgb2/119824975 [ITGB2] binds Jam3.
Itga5/Itgb3 binds Jam3.
Igsf5 binds Igsf5.
Igsf5 activates Magi1.
Jaml/Jam3 binds Cxadr.
Cxadr activates Tjp1, Mpdz, Magi1 and Rapgef6.
Magi1 activates Rap1a/Rap1b.
Rapgef6 activates Rap1a/Rap1b.
Cxadr binds Cxadr.
Nrcam binds Nfasc.
The complex of Cntnap1 + Cntn1 binds Nfasc.
Slit2 binds Robo2.
Robo2 inhibits Nck1.
Robo2 activates Srgap1/Srgap3/Srgap2.
Srgap1/Srgap3/Srgap2 inhibits the complex of Myh14 group (Myh14, Myh11, Myh10, Myh9) + Myl12b group (Myl12b, Myl9, Myl6b, Myl6, 119803849 [MYL12], 119822975 [MYL12], 119819395 [MYL6], 119824220 [MYL6]).
Nck1 activates the complex of Wasl + Pak4 group (Pak4, Pak1, Pak2, Pak3, Pak5, 119814664 [PAK6]).
The complex of Wasl + Pak4 group activates Actg1/Actb.
Nphs1 activates Nck1.
Esam binds Esam.
Esam activates Magi1.
Clmp binds Clmp.
Clmp activates Tjp1.
Jaml binds Jaml.
Cxadr binds Jaml.
Cntn1 binds Cntn1.
Cntn1 activates Epb41l3/Epb41l1/Epb41l2 and Fyn.
Epb41l3/Epb41l1/Epb41l2 binds Sptan1/Sptbn2.
Nfasc binds Cntn1.
L1cam binds Cntn1.
Nrcam binds Cntn1.
Ptprz1 binds Cntn1.
Cntn2 binds Cntn2.
Cntn2 activates Epb41l3/Epb41l1/Epb41l2, Kcna1 group (Kcna1, Kcna2, Kcna4, Kcna6) and Lyn.
Cntnap1 activates Cntn1.
Slit2 binds the complex of Robo1 + Robo4.
The complex of Robo1 + Robo4 activates Unc5c group, Cdc42/119806427 [CDC42], Pxn and Git1.
Unc5c group inhibits Kdr.
Git1 inhibits Arf6.
Arf6 activates Rac1/119814535 [RAC1].
Pxn inhibits Arf6.
Cdc42/119806427 [CDC42] activates Baiap2.
Baiap2 indirectly activates Actg1/Actb.
Itga4/Itgb1 binds Jaml.
Ptprd/Ptprf/Ptprs binds Ptprd/Ptprf/Ptprs.
Ptprd/Ptprf/Ptprs activates Ppfia3 group (Ppfia3, Ppfia2, Ppfia1, Ppfia4), the complex of Caskin2/Caskin1 + Cask and Trio.
Ppfia3 group activates Erc1, Git1 and Grip1/Grip2.
Trio activates Rhoa/119807840 [RHOA] and Rac1/119814535 [RAC1].
Lrfn5 binds Ptprd/Ptprf/Ptprs.
Lrrc4b binds Ptprd/Ptprf/Ptprs.
Lrrc4c binds Ptprf.
Ncam1/Ncam2 binds Cntn2.
L1cam binds Cntn2.
Nrcam binds Cntn2.
App binds Cntn2.
Ptprz1 binds Cntn2.
Cntnap2 activates Cntn2.
Nphs1 binds Nphs1 and Kirrel1/Kirrel3/Kirrel2.
Kirrel1/Kirrel3/Kirrel2 activates Cd2ap, Tjp1, Nck1/Nck2, the complex of Pard3 + Pard6a/Pard6g/Pard6b + Prkci and Cask.
Nck1/Nck2 indirectly activates Wasl.
Wasl indirectly activates Arpc5l group (Arpc5l, Arpc5, Arpc4, Arpc3, Arpc1b, Arpc1a, Actr3b, Actr3, Actr2, Arpc2, 119805480 [ARPC3], 119805125 [ARPC1A_B], 119815289 [ARPC1A_B]).
Arpc5l group activates Actg1/Actb.
Tjp1 indirectly activates Magi1/Magi2.
Magi1/Magi2 activates Actg1/Actb.
Cd2ap indirectly activates Nphs2.
Nphs2 activates Trpc6 and Actg1/Actb.
Nphs1 activates Cd2ap, Tjp1, Nck1/Nck2 and the complex of Pard3 + Pard6a/Pard6g/Pard6b + Prkci.
Kirrel1/Kirrel3/Kirrel2 binds Nphs1 and Kirrel1/Kirrel3/Kirrel2.
Ntrk3 binds Ptprs.
Ptprs activates Ctnnb1 by dephosphorylation.
Ctnnb1 binds Cdh1.
Slitrk1 group (Slitrk1, Slitrk5, Slitrk6, Slitrk2) binds Ptprs.
Il1rapl1/Il1rapl2 binds Ptprd.
Ptprd activates Mtss2/Mtss1.
Il1rap binds Ptprd.
Nlgn3 group (Nlgn3, Nlgn4x, Nlgn2, Nlgn1) binds Ptprd.
Mpz binds Mpz.
Mpz activates Pmp2, Pmp22 and Mbp.
Fga/Fgb/Fgg binds Icam1.
Icam1 indirectly activates Prkca/Prkcb/Prkcg via Calcium cation.
Icam1 indirectly activates Rhoa group (Rhoa, Rac1, 119807840 [RHOA], 119814535 [RAC1]).
Icam1 activates Msn/Rdx/Ezr and Actn1/Actn4.
Rhoa group indirectly activates Ptk2, Bcar1, Pxn and Mylk3 group (Mylk3, Mylk2, Mylk4, Mylk).
Rhoa group activates Msn/Rdx/Ezr and Actn1/Actn4.
Actn1/Actn4 binds Actg1/Actb.
Msn/Rdx/Ezr binds Actg1/Actb.
Prkca/Prkcb/Prkcg indirectly activates Mapk11 group (Mapk11, Mapk12, Mapk13, Mapk14), Mapk9/Mapk10/Mapk8 and Mapk3/Mapk1.
Itgam/Itgb2/119824975 [ITGB2] binds Icam1 and Icam2.
Icam2 activates Msn/Rdx/Ezr and Actn1/Actn4.
Itgal/Itgb2/119824975 [ITGB2] binds Icam1 and Icam2.
Slitrk1/Slitrk3/Slitrk2 binds Ptprd.
Nectin1/Nectin4 binds Nectin1.
Nectin1 activates Afdn.
Afdn activates Lmo7, Ssx2ip, Actn1/Actn4, Sorbs1, Vcl and Cdc42/119806427 [CDC42].
Ssx2ip activates Actg1/Actb.
Lmo7 activates Actg1/Actb.
Actn1/Actn4 activates Actg1/Actb.
Cdc42/119806427 [CDC42] indirectly activates Iqgap1.
Rap1a/Rap1b indirectly activates Iqgap1.
Sorbs1 activates Actg1/Actb.
Vcl activates Actg1/Actb.
Cd96 binds Nectin1.
Nectin2 binds Nectin2.
Nectin2 activates Afdn.
Tigit binds Nectin2.
GD1b/D-Galactosyl-N-acetyl-D-galactosaminyl-(N-acetylneuraminyl)-D-galactosyl-D-glucosylceramide/N-Acetylneuraminyl-D-galactosyl-N-acetyl-D-galactosaminyl-(N-acetylneuraminyl)-D-galactosyl-D-glucosylceramide binds Mag.
Mag activates Tuba8 group and Dynll2/Dynll1/119816249 [DYNLL].
119824403 [CLEC4L_M] group (119824403 [CLEC4L_M], 119824404 [CLEC4L_M], 119824405 [CLEC4L_M], 119824824 [CLEC4L_M], 119824887 [CLEC4L_M], 119825073 [CLEC4L_M], 119825134 [CLEC4L_M], 119825143 [CLEC4L_M], 119825215 [CLEC4L_M], 119825522 [CLEC4L_M]) binds Icam2.
Slamf1 binds Slamf1.
Slamf1 activates Sh2d1a, Sh2d1b, Ptpn6 group (Ptpn6, Ptpn11, 119805816 [PTPN11], 119805822 [PTPN11], 119805823 [PTPN11], 119805839 [PTPN11], 119805847 [PTPN11], 119805907 [PTPN11], 119819932 [PTPN11]), Inpp5d and Csk.
Sh2d1a activates Fyn/Lck.
Fyn/Lck activates Prkcq and Inpp5d by phosphorylation.
Inpp5d indirectly activates Dok1/Dok2.
Dok1/Dok2 indirectly activates Rasa1.
Sh2d1b activates Fyn.
Fyn activates Plcg1/Plcg2 by phosphorylation.
Plcg1/Plcg2 indirectly activates Calcium cation.
Plcg1/Plcg2 indirectly activates Mapk3/Mapk1.
Cd244 binds Cd48.
Cd48 activates Sh2d1a, Sh2d1b, Ptpn6 group, Inpp5d and Csk.
Cd226 binds Nectin2.
Nectin1/Nectin4 binds Nectin4.
Nectin4 activates Afdn.
Cadm4 group (Cadm4, Cadm1, Cadm2, Cadm3, Nectin1) binds Cadm3.
Cadm3 activates Cask, Mpp3/Pals2 and Epb41l3/Epb41l1/Epb41l2.
Mpp3/Pals2 indirectly activates Actg1/Actb.
Cask indirectly activates Actg1/Actb.
Epb41l3/Epb41l1/Epb41l2 indirectly activates Actg1/Actb.
Cadm1/Cadm2/Cadm3 binds Cadm1.
Cadm1 activates Cask, Mpp3/Pals2 and Epb41l3/Epb41l1/Epb41l2.
Cd2 binds Cd48.
Cd48 binds Cd244.
Cd244 activates Sh2d1a, Sh2d1b, Ptpn6 group, Inpp5d and Csk.
Cd84 binds Cd84.
Cd84 activates Sh2d1a, Sh2d1b, Ptpn6 group, Inpp5d and Csk.
Slamf6 binds Slamf6.
Slamf6 activates Sh2d1a, Sh2d1b, Ptpn6 group, Inpp5d and Csk.
Slamf7 binds Slamf7.
Slamf7 activates Sh2d1a, Sh2d1b, Ptpn6 group, Inpp5d and Csk.
Crtam binds Cadm1.
Nectin2/119821679 [PVR] binds Cd226.
Cd226 activates the complex of Itgal/Itgb2/119824975 [ITGB2] + Fyn and Grb2.
Grb2 activates Lcp2.
Grb2 indirectly activates Pik3r1 group (Pik3r1, Pik3r2, Pik3cb, Pik3cd, Pik3ca, 119817743 [PIK3R1_2_3]).
Pik3r1 group indirectly activates Akt1/Akt2/Akt3.
Akt1/Akt2/Akt3 inhibits Foxo1 by phosphorylation.
Lcp2 indirectly activates Vav3/Vav1/Vav2.
Vav3/Vav1/Vav2 indirectly activates Plcg1/Plcg2.
Cd80 binds Cd28.
Cd28 activates Pik3r1 group and Grb2.
Pik3r1 group indirectly activates Pdpk1.
Pdpk1 indirectly activates Akt1/Akt2/Akt3.
Cd86 binds Cd28.
Nectin2/119821679 [PVR] binds Tigit.
Tigit activates Grb2.
Grb2 activates Inpp5d.
Inpp5d indirectly inhibits Map2k1/Map2k2, Pik3r1 group and Traf6.
Nectin1/119821679 [PVR] binds Cd96.
Cd96 activates Grb2.

[Genes]
Mylk3 (119802026): myosin light chain kinase 3 [K00907; EC 2.7.11.18]
Mylk2 (119815079): myosin light chain kinase 2, skeletal/cardiac muscle isoform X1 [K00907; EC 2.7.11.18]
Mylk4 (119817116): myosin light chain kinase family member 4 [K00907; EC 2.7.11.18]
Mylk (119824616): myosin light chain kinase, smooth muscle isoform X1 [K00907; EC 2.7.11.18]
Pik3cb (119810503): phosphatidylinositol 4,5-bisphosphate 3-kinase catalytic subunit beta isoform isoform X1 [K00922; EC 2.7.1.153]
Pik3cd (119816315): phosphatidylinositol 4,5-bisphosphate 3-kinase catalytic subunit delta isoform isoform X1 [K00922; EC 2.7.1.153]
Pik3ca (119826317): LOW QUALITY PROTEIN: phosphatidylinositol 4,5-bisphosphate 3-kinase catalytic subunit alpha isoform [K00922; EC 2.7.1.153]
Plcg1 (119814207): 1-phosphatidylinositol 4,5-bisphosphate phosphodiesterase gamma-1 isoform X1 [K01116; EC 3.1.4.11]
Ctnnb1 (119808978): catenin beta-1 [K02105]
Pik3r1 (119808979): phosphatidylinositol 3-kinase regulatory subunit alpha isoform X1 [K02649]
Pik3r2 (119812102): phosphatidylinositol 3-kinase regulatory subunit beta [K02649]
119817743: phosphoinositide-3-kinase regulatory subunit alpha/beta/delta [K02649]
Prkca (119812144): protein kinase C alpha type [K02677; EC 2.7.11.13]
Gsk3b (119824224): LOW QUALITY PROTEIN: glycogen synthase kinase-3 beta [K03083; EC 2.7.11.26]
Inpp5d (119820617): phosphatidylinositol 3,4,5-trisphosphate 5-phosphatase 1 [K03084; EC 3.1.3.86]
Traf6 (119814858): TNF receptor-associated factor 6 [K03175; EC 2.3.2.27]
Fga (119826316): fibrinogen alpha chain [K03903]
Fgb (119826179): fibrinogen beta chain [K03904]
Fgg (119826391): fibrinogen gamma chain [K03905]
Pard3 (119802077): partitioning defective 3 homolog isoform X1 [K04237]
Rasa1 (119809233): LOW QUALITY PROTEIN: ras GTPase-activating protein 1 [K04352]
Rap1a (119800929): ras-related protein Rap-1A [K04353]
Fgfr1 (119811944): fibroblast growth factor receptor 1 isoform X1 [K04362; EC 2.7.10.1]
Grb2 (119813014): growth factor receptor-bound protein 2 [K04364]
Map2k1 (119809903): dual specificity mitogen-activated protein kinase kinase 1 [K04368; EC 2.7.12.2]
Map2k2 (119827491): dual specificity mitogen-activated protein kinase kinase 2 [K04369; EC 2.7.12.2]
Mapk3 (119813356): mitogen-activated protein kinase 3 [K04371; EC 2.7.11.24]
Mapk1 (119824680): mitogen-activated protein kinase 1 [K04371; EC 2.7.11.24]
119814535: Ras-related C3 botulinum toxin substrate 1 [K04392]
Rac1 (119824999): ras-related C3 botulinum toxin substrate 1 isoform X1 [K04392]
119806427: cell division control protein 42 homolog [K04393]
Cdc42 (119816496): cell division control protein 42 homolog [K04393]
Pak1 (119802636): serine/threonine-protein kinase PAK 1 [K04409; EC 2.7.11.1]
Pak2 (119824822): serine/threonine-protein kinase PAK 2 [K04410; EC 2.7.11.1]
Mapk9 (119811270): LOW QUALITY PROTEIN: mitogen-activated protein kinase 9 [K04440; EC 2.7.11.24]
Mapk10 (119813574): mitogen-activated protein kinase 10 [K04440; EC 2.7.11.24]
Mapk8 (119827427): mitogen-activated protein kinase 8 isoform X1 [K04440; EC 2.7.11.24]
Mapk11 (119822988): mitogen-activated protein kinase 11 [K04441; EC 2.7.11.24]
Mapk12 (119823276): mitogen-activated protein kinase 12 [K04441; EC 2.7.11.24]
Mapk13 (119823839): mitogen-activated protein kinase 13 isoform X1 [K04441; EC 2.7.11.24]
Mapk14 (119823840): mitogen-activated protein kinase 14 isoform X1 [K04441; EC 2.7.11.24]
Akt1 (119818643): RAC-alpha serine/threonine-protein kinase isoform X1 [K04456; EC 2.7.11.1]
Akt2 (119820487): RAC-beta serine/threonine-protein kinase [K04456; EC 2.7.11.1]
Akt3 (119827246): RAC-gamma serine/threonine-protein kinase isoform X1 [K04456; EC 2.7.11.1]
119807840: Ras homolog gene family, member A [K04513]
Rhoa (119810493): transforming protein RhoA [K04513]
App (119825083): amyloid-beta precursor protein isoform X1 [K04520]
Il1rap (119825053): interleukin 1 receptor accessory protein [K04723]
Scn8a (119822643): voltage-gated sodium channel type VIII alpha [K04840]
Kcna1 (119807914): potassium voltage-gated channel Shaker-related subfamily A member 1 [K04874]
Kcna2 (119801359): potassium voltage-gated channel Shaker-related subfamily A member 2 [K04875]
Kcna4 (119815088): potassium voltage-gated channel subfamily A member 4 [K04877]
Kcna6 (119807933): potassium voltage-gated channel subfamily A member 6 [K04879]
Kcnq2 (119814616): potassium voltage-gated channel KQT-like subfamily member 2 [K04927]
Kcnq3 (119823164): potassium voltage-gated channel KQT-like subfamily member 3 [K04928]
Trpc6 (119809721): transient receptor potential cation channel subfamily C member 6 [K04969]
Kdr (119813736): vascular endothelial growth factor receptor 2 [K05098; EC 2.7.10.1]
Ntrk3 (119802626): LOW QUALITY PROTEIN: NT-3 growth factor receptor [K05101; EC 2.7.10.1]
Il1rapl1 (119804232): interleukin 1 receptor accessory protein-like [K05170]
Il1rapl2 (119804364): interleukin 1 receptor accessory protein-like [K05170]
Cd80 (119825161): CD80 antigen [K05412]
Cd86 (119825204): T-lymphocyte activation antigen CD86 isoform X1 [K05413]
Baiap2 (119811274): BAI1-associated protein 2 [K05627]
Magi2 (119803887): membrane-associated guanylate kinase, WW and PDZ domain-containing protein 2 isoform X1 [K05629]
Magi1 (119806257): membrane-associated guanylate kinase, WW and PDZ domain-containing protein 1 isoform X1 [K05631]
Cdh1 (119802116): cadherin-1 [K05689]
Actg1 (119811081): actin, cytoplasmic 2 [K05692]
Actb (119825660): actin, cytoplasmic 1 [K05692]
Ptprf (119816980): receptor-type tyrosine-protein phosphatase F isoform X1 [K05695; EC 3.1.3.48]
Ptpn6 (119806659): tyrosine-protein phosphatase non-receptor type 6 isoform X1 [K05697; EC 3.1.3.48]
Actn1 (119818917): alpha-actinin-1 isoform X1 [K05699]
Actn4 (119820444): alpha-actinin-4 [K05699]
Vcl (119799742): vinculin isoform X1 [K05700]
Tjp1 (119802555): tight junction protein ZO-1 isoform X1 [K05701]
Afdn (119820228): LOW QUALITY PROTEIN: afadin [K05702]
Fyn (119821217): tyrosine-protein kinase Fyn isoform X1 [K05703; EC 2.7.10.2]
Src (119814345): proto-oncogene tyrosine-protein kinase Src [K05704; EC 2.7.10.2]
Itgal (119799932): integrin alpha L [K05718]
Itgb1 (119802025): integrin beta-1 [K05719]
Ptk2 (119823930): focal adhesion kinase 1 isoform X1 [K05725; EC 2.7.10.2]
Bcar1 (119802091): breast cancer anti-estrogen resistance protein 1 isoform X1 [K05726]
Csk (119808960): C-terminal Src kinase [K05728; EC 2.7.10.4]
Vav3 (119800879): guanine nucleotide exchange factor VAV3 [K05730]
Vav1 (119812605): proto-oncogene vav [K05730]
Vav2 (119818632): guanine nucleotide exchange factor VAV2 isoform X1 [K05730]
Pak3 (119804765): serine/threonine-protein kinase PAK 3 isoform X1 [K05733; EC 2.7.11.1]
Pak4 (119821511): serine/threonine-protein kinase PAK 4 [K05734; EC 2.7.11.1]
119814664: p21-activated kinase 6 [K05735; EC 2.7.11.1]
Pak5 (119815102): serine/threonine-protein kinase PAK 5 [K05736; EC 2.7.11.1]
Git1 (119812447): ARF GTPase-activating protein GIT1 isoform X2 [K05737]
Arpc5l (119819611): actin-related protein 2/3 complex subunit 5-like protein [K05754]
Arpc5 (119828102): actin-related protein 2/3 complex subunit 5 [K05754]
Arpc4 (119806617): actin-related protein 2/3 complex subunit 4 [K05755]
119805480: actin related protein 2/3 complex, subunit 3 [K05756]
Arpc3 (119825591): actin-related protein 2/3 complex subunit 3 [K05756]
119805125: actin related protein 2/3 complex, subunit 1A/1B [K05757]
119815289: actin related protein 2/3 complex, subunit 1A/1B [K05757]
Arpc1b (119824722): actin-related protein 2/3 complex subunit 1B [K05757]
Arpc1a (119825040): actin-related protein 2/3 complex subunit 1A [K05757]
Arpc2 (119820838): actin-related protein 2/3 complex subunit 2 [K05758]
Pxn (119824800): paxillin isoform X1 [K05760]
Rdx (119810427): radixin isoform X1 [K05762]
Msn (119804653): moesin [K05763]
Lyn (119826164): tyrosine-protein kinase Lyn isoform X1 [K05854; EC 2.7.10.2]
Lck (119816479): tyrosine-protein kinase Lck [K05856; EC 2.7.10.2]
Plcg2 (119801950): 1-phosphatidylinositol 4,5-bisphosphate phosphodiesterase gamma-2 [K05859; EC 3.1.4.11]
Prkci (119826655): protein kinase C iota type [K06069; EC 2.7.11.13]
Nectin1 (119809503): poliovirus receptor-related protein 1 [K06081]
Lmo7 (119800520): LIM domain only protein 7 isoform X1 [K06084]
Ssx2ip (119801320): afadin- and alpha-actinin-binding protein isoform X1 [K06085]
Sorbs1 (119817058): sorbin and SH3 domain-containing protein 1 isoform X1 [K06086]
F11r (119827788): junctional adhesion molecule A [K06089]
Pard6a (119802215): partitioning defective 6 homolog alpha isoform X1 [K06093]
Pard6g (119814892): partitioning defective 6 homolog gamma [K06093]
Pard6b (119815544): partitioning defective 6 homolog beta [K06093]
Mpdz (119816888): multiple PDZ domain protein isoform X1 [K06095]
Tjp2 (119823437): tight junction protein ZO-2 isoform X1 [K06098]
Cask (119804842): calcium/calmodulin-dependent serine protein kinase [K06103; EC 2.7.11.1]
Sptan1 (119819574): spectrin alpha chain, non-erythrocytic 1 isoform X1 [K06114]
Sptbn1 (119807551): spectrin beta, non-erythrocytic 1/4/5 [K06115]
Sptbn5 (119814208): spectrin beta, non-erythrocytic 1/4/5 [K06115]
Sptbn4 (119820981): spectrin beta, non-erythrocytic 1/4/5 [K06115]
Pdpk1 (119813044): 3-phosphoinositide-dependent protein kinase 1 [K06276; EC 2.7.11.1]
Cd2 (119801270): T-cell surface glycoprotein CD2 [K06449]
Itgam (119826789): LOW QUALITY PROTEIN: integrin alpha-M [K06461]
Itgax (119813749): integrin alpha X [K06462]
Itgb2 (119823937): integrin beta 2 [K06464]
119824975: integrin beta 2 [K06464]
Cd28 (119821216): T-cell-specific surface glycoprotein CD28 isoform X1 [K06470]
Cd48 (119827573): CD48 antigen [K06479]
Itga4 (119819439): integrin alpha-4 [K06483]
Itga5 (119822836): integrin alpha-5 isoform X1 [K06484]
Icam1 (119810539): intercellular adhesion molecule 1 [K06490]
Ncam1 (119809377): neural cell adhesion molecule 1 [K06491]
Ncam2 (119824836): neural cell adhesion molecule 2 isoform X1 [K06491]
Itgb3 (119813347): integrin beta-3 [K06493]
Cd84 (119827551): CD84 antigen [K06511]
Cd96 (119825240): CD96 antigen [K06517]
Icam2 (119812730): intercellular adhesion molecule 2 [K06523]
Nectin2 (119820953): poliovirus receptor-related protein 2 [K06531]
Slamf1 (119828019): signaling lymphocytic activation molecule isoform X1 [K06536]
119821679: poliovirus receptor [K06539]
L1cam (119805033): L1 cell adhesion molecule [K06550]
119824403: LOW QUALITY PROTEIN: CD209 antigen-like protein D [K06563]
119824404: CD209 antigen-like protein E [K06563]
119824405: CD209 antigen-like protein C [K06563]
119824824: CD209 antigen-like protein B [K06563]
119824887: CD209 antigen-like protein C isoform X1 [K06563]
119825073: CD209 antigen-like protein E [K06563]
119825134: CD209 antigen-like protein A [K06563]
119825143: CD209 antigen-like protein E [K06563]
119825215: CD209 antigen-like protein C [K06563]
119825522: CD209 antigen-like protein E [K06563]
Cd226 (119814895): CD226 antigen [K06567]
Cd244 (119827463): natural killer cell receptor 2B4 [K06582]
Nectin4 (119827953): poliovirus receptor-related 4 [K06593]
Abl1 (119818860): tyrosine-protein kinase ABL1 isoform X1 [K06619; EC 2.7.10.2]
Nrp1 (119801979): neuropilin 1 [K06724]
Slamf7 (119827994): SLAM family member 7 [K06733]
Jam2 (119825392): junctional adhesion molecule B [K06735]
Cdh2 (119814337): LOW QUALITY PROTEIN: cadherin-2 [K06736]
Robo1 (119825236): roundabout, axon guidance receptor 1 [K06753]
Robo2 (119824707): roundabout, axon guidance receptor 2 [K06754]
Robo3 (119809808): roundabout, axon guidance receptor 3 [K06755]
Nrcam (119818602): neuronal cell adhesion molecule [K06756]
Nfasc (119827310): neurofascin [K06757]
Cntn1 (119823613): contactin 1 [K06759]
Cntn2 (119827262): contactin 2 [K06760]
Dcc (119815383): deleted in colorectal carcinoma [K06765]
Mpz (119828018): myelin protein zero [K06770]
Mag (119820935): myelin associated glycoprotein [K06771]
Ptprd (119816082): receptor-type tyrosine-protein phosphatase delta isoform X1 [K06777; EC 3.1.3.48]
Ptprs (119809082): receptor-type tyrosine-protein phosphatase S isoform X1 [K06778; EC 3.1.3.48]
Cadm3 (119827750): cell adhesion molecule 3 [K06780]
Cadm1 (119809144): cell adhesion molecule 1 [K06781]
Cadm2 (119824210): cell adhesion molecule 2 [K06782]
Cadm4 (119821492): cell adhesion molecule 4 [K06783]
Robo4 (119810644): roundabout, axon guidance receptor 4 [K06784]
Jam3 (119810645): junctional adhesion molecule C isoform X1 [K06785]
Igsf5 (119824977): immunoglobulin superfamily member 5 [K06786]
Esam (119810765): endothelial cell adhesion molecule [K06787]
Cxadr (119824188): coxsackievirus and adenovirus receptor [K06788]
Clmp (119810363): adipocyte-specific adhesion molecule [K06789]
Nrp2 (119820765): neuropilin 2 [K06819]
Plxna3 (119804644): plexin A [K06820]
Plxna4 (119806994): plexin A [K06820]
Plxna1 (119807793): plexin A [K06820]
Plxna2 (119827331): plexin A [K06820]
Slit1 (119818628): slit 1 [K06838]
Slit2 (119815951): slit 2 [K06839]
Ntn1 (119812140): netrin 1 [K06843]
Foxo1 (119826452): forkhead box protein O1 [K07201]
119805816: LOW QUALITY PROTEIN: tyrosine-protein phosphatase non-receptor type 11-like [K07293; EC 3.1.3.48]
119805822: tyrosine-protein phosphatase non-receptor type 11-like [K07293; EC 3.1.3.48]
119805823: tyrosine-protein phosphatase non-receptor type 11-like [K07293; EC 3.1.3.48]
119805839: tyrosine-protein phosphatase non-receptor type 11-like [K07293; EC 3.1.3.48]
119805847: LOW QUALITY PROTEIN: tyrosine-protein phosphatase non-receptor type 11-like [K07293; EC 3.1.3.48]
119805907: LOW QUALITY PROTEIN: tyrosine-protein phosphatase non-receptor type 11-like [K07293; EC 3.1.3.48]
119819932: LOW QUALITY PROTEIN: tyrosine-protein phosphatase non-receptor type 11-like [K07293; EC 3.1.3.48]
Ptpn11 (119824805): tyrosine-protein phosphatase non-receptor type 11 isoform X1 [K07293; EC 3.1.3.48]
Lcp2 (119812972): lymphocyte cytosolic protein 2 [K07361]
Nck1 (119809695): cytoplasmic protein NCK1 [K07365]
119805855: tubulin alpha-3 chain [K07374]
119806400: LOW QUALITY PROTEIN: tubulin alpha-3 chain-like [K07374]
119806404: LOW QUALITY PROTEIN: tubulin alpha-3 chain-like [K07374]
Tuba8 (119806674): tubulin alpha-8 chain [K07374]
Tubal3 (119817489): tubulin alpha chain-like 3 [K07374]
Tuba4a (119821363): tubulin alpha-4A chain isoform X1 [K07374]
119822305: tubulin alpha-1B chain [K07374]
Tuba1a (119822381): tubulin alpha-1A chain [K07374]
119822383: tubulin alpha-1C chain [K07374]
119801749: uncharacterized protein LOC119801749 [K07375]
Tubb6 (119814018): tubulin beta-6 chain [K07375]
Tubb1 (119814720): tubulin beta-1 chain isoform X1 [K07375]
119816178: tubulin beta-2B chain [K07375]
Tubb4b (119819107): tubulin beta-4B chain [K07375]
Tubb (119823163): tubulin beta chain [K07375]
Tubb4a (119825449): tubulin beta-4A chain [K07375]
Nlgn3 (119805070): neuroligin [K07378]
Nlgn4x (119805746): neuroligin [K07378]
Nlgn2 (119813284): neuroligin [K07378]
Nlgn1 (119826394): neuroligin [K07378]
Cntnap1 (119811390): contactin associated protein 1 [K07379]
Cntnap2 (119807358): contactin associated protein-like 2 [K07380]
Unc5c (119801177): netrin receptor unc-5 [K07521]
Unc5d (119812827): netrin receptor unc-5 [K07521]
Unc5a (119817413): netrin receptor unc-5 [K07521]
Unc5b (119822759): netrin receptor unc-5 [K07521]
Lrrc4c (119815596): netrin-G1 ligand [K07523]
Srgap1 (119803329): SLIT-ROBO Rho GTPase activating protein [K07526]
Srgap3 (119807057): SLIT-ROBO Rho GTPase activating protein [K07526]
Srgap2 (119827359): SLIT-ROBO Rho GTPase activating protein [K07526]
Rap1b (119803252): ras-related protein Rap-1b [K07836]
Arf6 (119819154): ADP-ribosylation factor 6 [K07941]
Sh2d1b (119828089): SH2 domain-containing protein 1B [K07989]
Sh2d1a (119805369): SH2 domain-containing protein 1A [K07990]
Ezr (119820592): ezrin [K08007]
Rapgef2 (119826540): rap guanine nucleotide exchange factor 2 isoform X1 [K08018]
Rapgef6 (119811810): rap guanine nucleotide exchange factor 6 isoform X1 [K08020]
Ptprz1 (119807430): receptor-type tyrosine-protein phosphatase zeta [K08114; EC 3.1.3.48]
Trio (119808903): triple functional domain protein [K08810; EC 2.7.11.1]
Ank2 (119800603): ankyrin-2 [K09255]
Ank3 (119822564): ankyrin-3 isoform X1 [K09259]
Myh14 (119802553): myosin-14 [K10352]
Myh11 (119811342): myosin-11 isoform X2 [K10352]
Myh10 (119811693): myosin-10 [K10352]
Myh9 (119822569): myosin-9 [K10352]
Dynll2 (119812264): dynein light chain LC8-type [K10418]
119816249: dynein light chain LC8-type [K10418]
Dynll1 (119824541): dynein light chain LC8-type [K10418]
Map2 (119820588): microtubule-associated protein 2 [K10430]
Myl6b (119803540): myosin light chain 6B [K12751]
Myl6 (119803541): myosin light polypeptide 6 isoform X1 [K12751]
119819395: LOW QUALITY PROTEIN: myosin light chain 6B-like [K12751]
119824220: myosin light polypeptide 6-like [K12751]
Myl9 (119814192): myosin regulatory light polypeptide 9 isoform X1 [K12755]
Myl12b (119803848): myosin regulatory light chain 12B [K12757]
119803849: myosin regulatory light polypeptide 9 [K12757]
119822975: myosin regulatory light chain 12B-like [K12757]
Cd2ap (119823731): CD2-associated protein [K13738]
Dok1 (119807671): docking protein 1 [K14752]
Erc1 (119806492): ELKS/RAB6-interacting/CAST family member 1 [K16072]
Tigit (119824234): T-cell immunoreceptor with Ig and ITIM domains [K16350]
Lrfn5 (119819918): leucine-rich repeat and fibronectin type-III domain-containing protein 5 [K16358]
Lrrc4b (119803066): netrin-G3 ligand [K16360]
Crtam (119810499): cytotoxic and regulatory T-cell molecule [K16361]
Gldn (119810729): gliomedin [K16364]
Iqgap1 (119802785): ras GTPase-activating-like protein IQGAP1 [K16848]
Slamf6 (119827637): SLAM family member 6 [K16852]
Actr2 (119800989): actin-related protein 2 [K17260]
Mbp (119814432): myelin basic protein [K17269]
Prkcq (119816733): protein kinase C theta type [K18052; EC 2.7.11.13]
Nphs2 (119828039): podocin [K18268]
Actr3b (119807836): actin-related protein 3B [K18584]
Actr3 (119827552): actin-related protein 3 [K18584]
Pmp22 (119812640): peripheral myelin protein 22 [K19289]
Prkcb (119822917): protein kinase C beta type isoform X1 [K19662; EC 2.7.11.13]
Prkcg (119820784): protein kinase C gamma type [K19663; EC 2.7.11.13]
Nck2 (119823603): cytoplasmic protein NCK2 [K19862]
Mtss2 (119802033): metastasis suppressor protein 1 [K20128]
Mtss1 (119822666): metastasis suppressor protein 1 [K20128]
Dok2 (119800174): docking protein 2 [K20234]
Grip1 (119803385): glutamate receptor-interacting protein [K20251]
Grip2 (119807533): glutamate receptor-interacting protein [K20251]
Caskin2 (119811786): CASK-interacting protein [K21952]
Caskin1 (119812509): CASK-interacting protein [K21952]
Wasl (119806505): neural Wiskott-Aldrich syndrome protein isoform X1 [K23612]
Sptbn2 (119817270): spectrin beta chain, non-erythrocytic 2 isoform X1 [K23932]
Epb41l3 (119803835): band 4.1-like protein 1/2/3 [K23961]
Epb41l1 (119814173): band 4.1-like protein 1/2/3 [K23961]
Epb41l2 (119820341): band 4.1-like protein 1/2/3 [K23961]
Mpp3 (119812958): MAGUK p55 subfamily member 3 [K24049]
Nphs1 (119821106): nephrin [K24496]
Pmp2 (119826529): myelin P2 protein [K24977]
Slitrk1 (119800499): SLIT and NTRK-like protein 1 [K25832]
Slitrk2 (119805471): SLIT and NTRK-like protein 2 [K25833]
Slitrk3 (119825905): SLIT and NTRK-like protein 3 [K25834]
Slitrk5 (119800502): SLIT and NTRK-like protein 5 [K25836]
Slitrk6 (119799726): SLIT and NTRK-like protein 6 [K25837]
Kirrel1 (119801263): Kirrel/Neph family protein [K25874]
Kirrel3 (119809308): Kirrel/Neph family protein [K25874]
Kirrel2 (119821413): Kirrel/Neph family protein [K25874]
Ppfia3 (119802574): liprin-alpha [K26226]
Ppfia2 (119803417): liprin-alpha [K26226]
Ppfia1 (119809828): liprin-alpha [K26226]
Ppfia4 (119827350): liprin-alpha [K26226]
Jaml (119809868): junctional adhesion molecule-like [K28137]
Pals2 (119806581): MAGUK p55 subfamily member 6 [K28619]
